Vitamin B6 metabolism in unclassified Prevotella (metagenomic species pangenome msp_0549)
Subsystem of Gut microbiome atlas model msp_0549, a genome-scale metabolic model of unclassified Prevotella (metagenomic species pangenome msp_0549). It holds 8 reactions.
The model file names no subsystems; reactions are grouped by the subsystem or pathway that their identifiers have in BiGG, VMH, KEGG or MetaCyc, so a group may be only a fragment of its pathway.

1. ATP:pyridoxal 5'-phosphotransferase (rxn00124), EC 2.7.1.35
   ATP + Pyridoxal → ADP + Pyridoxal phosphate  (cytosol)

2. Pyridoxine:NADP+ 4-oxidoreductase (rxn01249), EC 1.1.1.65
   NADPH + H+ + Pyridoxal → NADP + Pyridoxol  (cytosol)

3. 4-phospho-D-erythronate:NAD+ 2-oxidoreductase (rxn02939), EC 1.1.1.290
   NAD + 4-Phosphoerythronate ⇌ NADH + H+ + 2-Oxo-3-hydroxy-4-phosphobutanoate  (cytosol)

4. O-Phospho-4-hydroxy-L-threonine:2-oxoglutarate aminotransferase (rxn03445), EC 2.6.1.52
   2-Oxoglutarate + 4-(Phosphonooxy)-threonine ⇌ L-Glutamate + 2-Oxo-3-hydroxy-4-phosphobutanoate  (cytosol)

5. O-Phospho-4-hydroxy-L-threonine phospho-lyase (adding water) (rxn03446), EC 4.2.3.1
   H2O + 4-(Phosphonooxy)-threonine → Phosphate + H+ + 4-Hydroxy-L-threonine  (cytosol)

6. NAD-dependent threonine 4-phosphate dehydrogenase (rxn03951), EC 1.1.1.262
   NAD + 4-(Phosphonooxy)-threonine ⇌ NADH + H+ + 2-Amino-3-oxo-4-phosphonooxybutyrate  (cytosol)

7. rxn05116
   H+ + 2-Amino-3-oxo-4-phosphonooxybutyrate → CO2 + 3-Amino-2-oxopropyl phosphate  (cytosol)

8. pyridoxine 5'-phosphate synthase (rxn04070), EC 2.6.99.2
   1-deoxy-D-xylulose5-phosphate + 3-Amino-2-oxopropyl phosphate → 2 H2O + Phosphate + 2 H+ + Pyridoxine phosphate  (cytosol)